A KEGG organism pathway
Organism: Mesitornis unicolor (brown roatelo) (Eukaryotes > Animals > Birds > other Neoaves)
Projected from a reference pathway through KEGG orthologs, so not all of it need apply to this organism.

Interactions and regulation (reference wiring, genes placed by orthology):
NFS1 activates MPST/TST.
MPST/TST activates MOCS3.
NFS1 activates MOCS3.
URM1 activates MOCS3.
MOCS2 binds MOCS3.

Genes:
NFS1 (104534276): cysteine desulfurase, mitochondrial [K04487; EC 2.8.1.7]
MPST (104545014): 3-mercaptopyruvate sulfurtransferase [K01011; EC 2.8.1.1, 2.8.1.2]
TST (104537532): thiosulfate sulfurtransferase [K01011; EC 2.8.1.1, 2.8.1.2]
URM1 (104538778): ubiquitin-related modifier 1 [K12161]
MOCS3 (104533498): adenylyltransferase and sulfurtransferase MOCS3 [K11996; EC 2.7.7.80, 2.8.1.11]
CTU2 (104543776): LOW QUALITY PROTEIN: cytoplasmic tRNA 2-thiolation protein 2 [K14169]
MOCS2 (104540570): molybdopterin synthase catalytic subunit [K03635; EC 2.8.1.12]

Name of this pathway: Sulfur relay system - Mesitornis unicolor (brown roatelo)
KEGG pathway mui04122
Class: Genetic Information Processing > Folding, sorting and degradation
